A KEGG organism pathway
Organism: Desulfocapsa sulfexigens (Prokaryotes > Bacteria > Thermodesulfobacteriota > Desulfocapsa)
Derived from the reference map by orthology, which does not show that the pathway is active here.

Reactions
  L-Tyrosine <=> 3-(4-Hydroxyphenyl)pyruvate. L-Tyrosine + 2-Oxoglutarate <=> 3-(4-Hydroxyphenyl)pyruvate + L-Glutamate (R00734, EC 2.6.1.1, 2.6.1.57, 2.6.1.9). Catalysed by histidinol-phosphate aminotransferase: UWK_01076; aromatic-amino-acid transaminase: UWK_03557; aspartate aminotransferase: UWK_02201.
  2,4-Dihydroxyhept-2-enedioate => Succinate semialdehyde. Succinate semialdehyde + Pyruvate <=> 2,4-Dihydroxyhept-2-enedioate (R01647, EC 4.1.2.52). Catalysed by 4-hydroxy-2-oxoheptanedioate aldolase: UWK_02432.
  Succinate semialdehyde => Succinate. Succinate semialdehyde + NAD+ + H2O <=> Succinate + NADH + H+ (R00713, EC 1.2.1.16). Catalysed by succinate-semialdehyde dehydrogenase / glutarate-semialdehyde dehydrogenase: UWK_03143.
  Succinate semialdehyde => Succinate. Succinate semialdehyde + NADP+ + H2O <=> Succinate + NADPH + H+ (R00714, EC 1.2.1.16, 1.2.1.79). Catalysed by succinate-semialdehyde dehydrogenase / glutarate-semialdehyde dehydrogenase: UWK_03143.
  3,4-Dihydroxyphenylethyleneglycol <=> 3,4-Dihydroxymandelaldehyde. 3,4-Dihydroxyphenylethyleneglycol + NAD+ <=> 3,4-Dihydroxymandelaldehyde + NADH + H+ (R04880, EC 1.1.1.1). Catalysed by acetaldehyde dehydrogenase / alcohol dehydrogenase: UWK_01179.

This pathway is Tyrosine metabolism - Desulfocapsa sulfexigens.
KEGG pathway dsf00350
Class: Metabolism > Amino acid metabolism
